Phenylalanine, tyrosine and tryptophan biosynthesis - Beijerinckia indica
KEGG pathway bid00400
Organism: Beijerinckia indica (Prokaryotes > Bacteria > Alphaproteobacteria > Beijerinckia)
Derived from the reference map by orthology, which does not show that the pathway is active here.
Class: Metabolism > Amino acid metabolism

Shikimate pathway, phosphoenolpyruvate + erythrose-4P => chorismate (module M00022, complete in this genome)
1. Phosphoenolpyruvate + D-Erythrose 4-phosphate => 2-Dehydro-3-deoxy-D-arabino-heptonate 7-phosphate. Phosphoenolpyruvate + D-Erythrose 4-phosphate + H2O <=> 2-Dehydro-3-deoxy-D-arabino-heptonate 7-phosphate + Orthophosphate (R01826, EC 2.5.1.54). Catalysed by 3-deoxy-7-phosphoheptulonate synthase: Bind_0751.
2. 2-Dehydro-3-deoxy-D-arabino-heptonate 7-phosphate => 3-Dehydroquinate. 2-Dehydro-3-deoxy-D-arabino-heptonate 7-phosphate <=> 3-Dehydroquinate + Orthophosphate (R03083, EC 4.2.3.4). Catalysed by shikimate kinase / 3-dehydroquinate synthase: Bind_0354.
3. 3-Dehydroquinate <=> 3-Dehydroshikimate. 3-Dehydroquinate <=> 3-Dehydroshikimate + H2O (R03084, EC 4.2.1.10). Catalysed by 3-dehydroquinate dehydratase I: Bind_2125.
4. 3-Dehydroshikimate <=> Shikimate. Shikimate + NADP+ <=> 3-Dehydroshikimate + NADPH + H+ (R02413, EC 1.1.1.25). Catalysed by shikimate dehydrogenase: Bind_3294, Bind_3572.
5. Shikimate => Shikimate 3-phosphate. ATP + Shikimate <=> ADP + Shikimate 3-phosphate (R02412, EC 2.7.1.71). Catalysed by shikimate kinase / 3-dehydroquinate synthase: Bind_0354.
6. Shikimate 3-phosphate <=> 5-O-(1-Carboxyvinyl)-3-phosphoshikimate. Phosphoenolpyruvate + Shikimate 3-phosphate <=> Orthophosphate + 5-O-(1-Carboxyvinyl)-3-phosphoshikimate (R03460, EC 2.5.1.19). Catalysed by 3-phosphoshikimate 1-carboxyvinyltransferase: Bind_1630.
7. 5-O-(1-Carboxyvinyl)-3-phosphoshikimate => Chorismate. 5-O-(1-Carboxyvinyl)-3-phosphoshikimate <=> Chorismate + Orthophosphate (R01714, EC 4.2.3.5). Catalysed by chorismate synthase: Bind_1868.

Tryptophan biosynthesis, chorismate => tryptophan (module M00023, complete in this genome)
1. Chorismate => Anthranilate. Chorismate + Ammonia <=> Anthranilate + Pyruvate + H2O (R00985, EC 4.1.3.27). Catalysed by anthranilate synthase component I: Bind_1448; anthranilate synthase component II: Bind_1445. Alternatively: Chorismate + L-Glutamine <=> Anthranilate + Pyruvate + L-Glutamate (R00986, EC 4.1.3.27). Catalysed by anthranilate synthase component I: Bind_1448; anthranilate synthase component II: Bind_1445.
2. Anthranilate <=> N-(5-Phospho-D-ribosyl)anthranilate. N-(5-Phospho-D-ribosyl)anthranilate + Diphosphate <=> Anthranilate + 5-Phospho-alpha-D-ribose 1-diphosphate (R01073, EC 2.4.2.18). Catalysed by anthranilate phosphoribosyltransferase: Bind_1444.
3. N-(5-Phospho-D-ribosyl)anthranilate <=> 1-(2-Carboxyphenylamino)-1-deoxy-D-ribulose 5-phosphate (R03509, EC 5.3.1.24). Catalysed by phosphoribosylanthranilate isomerase: Bind_2926.
4. 1-(2-Carboxyphenylamino)-1-deoxy-D-ribulose 5-phosphate <=> Indoleglycerol phosphate. 1-(2-Carboxyphenylamino)-1-deoxy-D-ribulose 5-phosphate <=> Indoleglycerol phosphate + CO2 + H2O (R03508, EC 4.1.1.48). Catalysed by indole-3-glycerol phosphate synthase: Bind_1416, Bind_1560.
5. Indoleglycerol phosphate <=> L-Tryptophan. L-Serine + Indoleglycerol phosphate <=> L-Tryptophan + D-Glyceraldehyde 3-phosphate + H2O (R02722, EC 4.2.1.20). Catalysed by tryptophan synthase alpha chain: Bind_1988; tryptophan synthase beta chain: Bind_1990.

Phenylalanine biosynthesis, chorismate => phenylpyruvate => phenylalanine (module M00024, partly present)
1. Chorismate <=> Prephenate. Reaction R01715. No gene is listed for this step.
2. Prephenate => Phenylpyruvate. Prephenate <=> Phenylpyruvate + H2O + CO2 (R01373, EC 4.2.1.51). Catalysed by prephenate dehydratase: Bind_3356.
3. Phenylpyruvate <=> L-Phenylalanine. L-Phenylalanine + 2-Oxoglutarate <=> Phenylpyruvate + L-Glutamate (R00694, EC 2.6.1.1, 2.6.1.57, 2.6.1.9). Catalysed by aspartate aminotransferase: Bind_0079; histidinol-phosphate aminotransferase: Bind_0307; aromatic-amino-acid transaminase: Bind_3600.

Tyrosine biosynthesis, chorismate => HPP => tyrosine (module M00025, partly present)
1. Chorismate <=> Prephenate. Reaction R01715. No gene is listed for this step.
2. Prephenate <=> 3-(4-Hydroxyphenyl)pyruvate. Prephenate + NAD+ <=> 3-(4-Hydroxyphenyl)pyruvate + CO2 + NADH + H+ (R01728, EC 1.3.1.12). Catalysed by cyclohexadieny/prephenate dehydrogenase: Bind_0308.
3. 3-(4-Hydroxyphenyl)pyruvate <=> L-Tyrosine. L-Tyrosine + 2-Oxoglutarate <=> 3-(4-Hydroxyphenyl)pyruvate + L-Glutamate (R00734, EC 2.6.1.1, 2.6.1.57, 2.6.1.9). Catalysed by aspartate aminotransferase: Bind_0079; histidinol-phosphate aminotransferase: Bind_0307; aromatic-amino-acid transaminase: Bind_3600.

Tyrosine biosynthesis, chorismate => arogenate => tyrosine (module M00040, partly present)
1. Chorismate <=> Prephenate. Reaction R01715. No gene is listed for this step.
2. Prephenate => L-Arogenate. Oxaloacetate + L-Arogenate <=> L-Aspartate + Prephenate (R01731, EC 2.6.1.57). Catalysed by aromatic-amino-acid transaminase: Bind_3600.
3. L-Arogenate => L-Tyrosine. L-Arogenate + NAD+ <=> L-Tyrosine + CO2 + NADH + H+ (R00732, EC 1.3.1.43). Catalysed by cyclohexadieny/prephenate dehydrogenase: Bind_0308.

Further reactions
  L-Arogenate => L-Phenylalanine. L-Arogenate <=> L-Phenylalanine + H2O + CO2 (R00691, EC 4.2.1.51). Catalysed by prephenate dehydratase: Bind_3356.
  Indoleglycerol phosphate <=> Indole. Indoleglycerol phosphate <=> Indole + D-Glyceraldehyde 3-phosphate (R02340, EC 4.2.1.20). Catalysed by tryptophan synthase alpha chain: Bind_1988; tryptophan synthase beta chain: Bind_1990.
  Indole => L-Tryptophan. L-Serine + Indole <=> L-Tryptophan + H2O (R00674, EC 4.2.1.20). Catalysed by tryptophan synthase alpha chain: Bind_1988; tryptophan synthase beta chain: Bind_1990.

Modules complete in this genome
  Shikimate pathway, phosphoenolpyruvate + erythrose-4P => chorismate (M00022)
  Tryptophan biosynthesis, chorismate => tryptophan (M00023)
